luteolinidin 5-O-glucoside biosynthesis

Organism: Medicago truncatula
Source: MtruncatulaCyc table of 20230103 (computationally predicted pathway/genome database)

Reaction steps:
1. (2S)-eriodictyol + NADPH + 2 H+ => luteoforol + NADP+ (EC 1.1.1.234; RXN-14422)
   no enzyme is linked to this step in the database
2. luteoforol + dioxygen + 2-oxoglutarate + H+ => luteolinidin + succinate + CO2 + 2 H2O (EC 1.14.20.-; RXN-14423)
   no enzyme is linked to this step in the database
3. UDP-α-D-glucose + luteolinidin => luteolinidin 5-O-glucoside + UDP + 2 H+ (EC 2.4.1.-; RXN-14424)
   enzyme: luteolinidin 5-O-glucosyltransferase, encoded by MtrunA17_Chr3g0079721, MtrunA17_Chr3g0079731

Genes (2): MtrunA17_Chr3g0079721, MtrunA17_Chr3g0079731

Identifier: PWY-7252
Pathway class: Anthocyanin Biosynthesis
Linked pathways: (2S)-eriodictyol -> luteolin biosynthesis
Expected taxonomic range: Viridiplantae
Expected taxonomic range: Viridiplantae
References: PMID 11402179, 15944692, 16832053, 12667486, 20458497

Summary (from the reference record of this pathway):
Anthocyanins can be divided in two groups, the common 3-hydroxyanthocyanins which bear a hydroxyl group at the 3-position of the C-ring and the rare 3-deoxyanthocyanidins which are lacking this hydroxyl group. 3-Deoxyanthocyanidins are found mostly in mosses and ferns and have been reported in higher plants especially in the New World angiosperm families Gesneriaceae and Bignoniaceae and some members of the Poaceae such as maize, sorghum and sugarcane. In the highly developed Gesneriaceae species the 3-deoxyanthocyanidins are mostly involved in providing orange-red to scarlet flower colors which have been discussed as attractants for bird pollinators. In addition, they are known to be induced as phytoalexins in response to pathogenic attacks in apple and sorghum [PMID 12667486]. The occurrence of the 3-deoxyanthocyanidins apigeninidin and luteolinidin (this pathway) has been reported from petals of Sinningia cardinalis and silk tissue of maize. Both 3-deoxyanthocyanidins are precursors to the corresponding 5-O-glucosides, i.e. apigeninidin 5-O-glucoside (see apigeninidin 5-O-glucoside biosynthesis) and luteolinidin 5-O-glucoside (this pathway) and the polymerized phlobaphenes in maize [PMID 11402179]. The first committed step of the pathway is the reduction of the respective flavanones forming flavan 4-ols. The structures of the flavan 4-ols have been questioned and a retrodihydrochalcone structure (2,4,4',6-tetrahydroxydihydrochalcone) proposed instead. However, further research is needed to address this question in more detail. Eriodictyol is the flavanone that starts the luteolinidin 5-O-glucoside biosynthesis. The flavanone 4-reductase catalyzing this reaction has been purified and characterized from Sinningia and maize. It could be demonstrated that the enzyme had a dual activity as it also accepted dihydroflavonols, hence acted as dihydroflavonol 4-reductase (DFR)/flavanone 4-reductase (FNR). The formation of 3-deoxyanthocyanins is influenced by the activity of the flavonoid 3-hydroxylase (F3H), an enzyme involved in the formation of 3-hydroxyanthocyanins, which also competes for the available flavanones. Is the F3H inhibited, e.g in prohexadione-calcium treated Malus [PMID 12667486] or naturally absent or suppressed in certain genotypes the flavanone 4-reductase directs the substrate flow towards the 3-deoxyanthocyanin biosynthesis as no flavan-3,4-diols are available for the dihydroflavonol 4-reductase to act on. The specific anthocyanidin synthase activity which converts the flavanones (here luteoforol) to the 3-deoxyanthocyanidins, i.e. luteolinidin has been shown to be expressed in petals of Sinningia but has not yet been purified and characterized. The final step in the pathway is the formation of the 5-O-glucosides which is catalyzed by the 3-deoxyanthocyanin 5-Oglucosyltransferase. This enzyme has been identified and biochemically characterized in petals of Sinningia cardinalis and shown to be very specific for the 3-deoxyanthocyanidins luteolinidin (this pathway) and apigeninidin because it did not accept any other flavonoid substrates (flavonols, flavones, flavanones, 3-hydroxyanthocyanidins) [PMID 20458497]. It has been classified as an UGT88 enzyme, a phylogenetic clade which involves anthocyanidin 5,3-O-glycosyltransferase (see rose anthocyanin biosynthesis I (via cyanidin 5-O-β-D-glucoside)) [PMID 15944692] and chalcone 4'-O-glucosyltransferase (see aurone biosynthesis) [PMID 16832053].
